L-isoleucine biosynthesis in Tenacibaculum soleae

Class: Amino-acid biosynthesis. Proteins placed by automatic annotation (unreviewed entries).

Sub-pathway: 2-oxobutanoate from L-threonine
Step 1 of 1: threonine ammonia-lyase (EC 4.3.1.19). Genes: ilvA (BA195_09785, A0A1B9XY50)
  L-threonine = 2-oxobutanoate + NH4(+) [RHEA:22108]

Sub-pathway: L-isoleucine from 2-oxobutanoate
Step 1 of 4: acetolactate synthase (EC 2.2.1.6). Genes: BA195_09775 (A0A1B9XY11), BA195_09770 (A0A1B9XY81)
  2 pyruvate + H(+) = (2S)-2-acetolactate + CO2 [RHEA:25249]
Step 2 of 4: ketol-acid reductoisomerase (NADP(+)) (EC 1.1.1.86); ketol-acid reductoisomerase [NAD(P)(+)] (EC 1.1.1.383). Genes: ilvC (BA195_09780, A0A1B9XY12)
  (2R)-2,3-dihydroxy-3-methylbutanoate + NADP(+) = (2S)-2-acetolactate + NADPH + H(+) [RHEA:22068]
  (2R,3R)-2,3-dihydroxy-3-methylpentanoate + NADP(+) = (S)-2-ethyl-2-hydroxy-3-oxobutanoate + NADPH + H(+) [RHEA:13493]
Step 3 of 4: dihydroxy-acid dehydratase (EC 4.2.1.9). Genes: ilvD (BA195_09765, A0A1B9XY25)
  (2R,3R)-2,3-dihydroxy-3-methylpentanoate = (S)-3-methyl-2-oxopentanoate + H2O [RHEA:27694]
  (2R)-2,3-dihydroxy-3-methylbutanoate = 3-methyl-2-oxobutanoate + H2O [RHEA:24809]
Step 4 of 4: branched-chain-amino-acid transaminase (EC 2.6.1.42). Genes: ilvE (BA195_09760, A0A1B9XY26)
  L-leucine + 2-oxoglutarate = 4-methyl-2-oxopentanoate + L-glutamate [RHEA:18321]
  L-valine + 2-oxoglutarate = 3-methyl-2-oxobutanoate + L-glutamate [RHEA:24813]
  L-isoleucine + 2-oxoglutarate = (S)-3-methyl-2-oxopentanoate + L-glutamate [RHEA:24801]
Step 4 of 4: branched-chain-amino-acid transaminase (EC 2.6.1.42). Genes: BA195_05080 (A0A1B9Y2L9)
  L-isoleucine + 2-oxoglutarate = (S)-3-methyl-2-oxopentanoate + L-glutamate [RHEA:24801]
  L-valine + 2-oxoglutarate = 3-methyl-2-oxobutanoate + L-glutamate [RHEA:24813]
  L-leucine + 2-oxoglutarate = 4-methyl-2-oxopentanoate + L-glutamate [RHEA:18321]
